Phosphonate and phosphinate metabolism - Paenibacillus glucanolyticus
KEGG pathway pglu00440
Organism: Paenibacillus glucanolyticus (Prokaryotes > Bacteria > Bacilli > Paenibacillus)
Derived from the reference map by orthology, which does not show that the pathway is active here.
Only part of this genome's gene assignments is listed here.
Class: Metabolism > Metabolism of other amino acids

[Reactions]
alpha-D-Ribose 1,2-cyclic phosphate 5-phosphate => D-Ribose 1,5-bisphosphate. alpha-D-Ribose 1,2-cyclic phosphate 5-phosphate + H2O <=> D-Ribose 1,5-bisphosphate (R10205, EC 3.1.4.55). Catalysed by phosphoribosyl 1,2-cyclic phosphate phosphodiesterase: A3958_03650.
alpha-D-Ribose 1,2-cyclic phosphate 5-phosphate => D-Ribose 2,5-bisphosphate. alpha-D-Ribose 1,2-cyclic phosphate 5-phosphate + H2O <=> D-Ribose 2,5-bisphosphate (R10972, EC 3.1.4.57). Catalysed by phosphoribosyl 1,2-cyclic phosphate 1,2-diphosphodiesterase: A3958_24640.
D-Ribose 2,5-bisphosphate => D-Ribose 5-phosphate. D-Ribose 2,5-bisphosphate + H2O <=> D-Ribose 5-phosphate + Orthophosphate (R10973, EC 3.1.4.57). Catalysed by phosphoribosyl 1,2-cyclic phosphate 1,2-diphosphodiesterase: A3958_24640.
